Organism: Yamadazyma tenuis ATCC 10573. Proteins placed by automatic annotation (unreviewed entries).

Sub-pathway: L-glutamate 5-semialdehyde from L-glutamate
Step 2 of 2: glutamate-5-semialdehyde dehydrogenase (EC 1.2.1.41). Genes: CANTEDRAFT_93077 (G3B0Z4)
  L-glutamate 5-semialdehyde + phosphate + NADP(+) = L-glutamyl 5-phosphate + NADPH + H(+) [RHEA:19541]

Sub-pathway: L-glutamate 5-semialdehyde from L-ornithine
Step 1 of 1: ornithine aminotransferase (EC 2.6.1.13). Genes: CANTEDRAFT_115066 (G3B7A8), CANTEDRAFT_135386 (G3BAK1)
  a 2-oxocarboxylate + L-ornithine = L-glutamate 5-semialdehyde + an L-alpha-amino acid [RHEA:13877]

Sub-pathway: L-proline from L-glutamate 5-semialdehyde
Step 1 of 1: pyrroline-5-carboxylate reductase (EC 1.5.1.2). Genes: CANTEDRAFT_116934 (G3BCT6)
  L-proline + NADP(+) = (S)-1-pyrroline-5-carboxylate + NADPH + 2 H(+) [RHEA:14109]

Pathway: L-proline biosynthesis (amino-acid biosynthesis) in Yamadazyma tenuis ATCC 10573.
